Protein translocation > mitochondrion > inner mitochondrion membrane Tat translocation system
Arabidopsis thaliana, MapMan bin assignment (MapMan store resource 532)

Identifier: 23.2.6
Parent bin: Protein translocation > mitochondrion
Child terms with annotated genes: Protein translocation > mitochondrion > inner mitochondrion membrane Tat translocation system > dual-targeted component TatA (1); Protein translocation > mitochondrion > inner mitochondrion membrane Tat translocation system > component mtTatB (1); Protein translocation > mitochondrion > inner mitochondrion membrane Tat translocation system > component mtTatC (1)

Protein translocation > mitochondrion > inner mitochondrion membrane Tat translocation system > dual-targeted component TatA (1):
- AT5G28750 (Bacterial sec-independent translocation protein mttA/Hcf106)

Protein translocation > mitochondrion > inner mitochondrion membrane Tat translocation system > component mtTatB (1):
- AT5G43680 (uncharacterized protein)

Protein translocation > mitochondrion > inner mitochondrion membrane Tat translocation system > component mtTatC (1):
ATMG00570
